RNA processing
Physcomitrium patens, MapMan bin assignment (MapMan store resource 542)

Identifier: 16
Child terms with annotated genes: RNA processing > pre-RNA splicing (202); RNA processing > RNA modification (142); RNA processing > RNA export (36); RNA processing > RNA homeostasis (148); RNA processing > mRNA silencing (50); RNA processing > organelle machinery (75)

RNA processing > pre-RNA splicing (202):
pp3c25_5550v3.1, pp3c12_15180v3.1, pp3c5_26940v3.1, pp3c5_9900v3.1, pp3c19_4680v3.1, pp3c3_24850v3.1, pp3c12_13810v3.1, pp3c17_6070v3.1, pp3c3_17580v3.1, pp3c2_27530v3.1, pp3c13_17970v3.1, pp3c7_5100v3.1, pp3c27_7380v3.1, pp3c18_5230v3.1, pp3c22_21780v3.1, pp3c12_7700v3.1, pp3c7_10890v3.1, pp3c14_9240v3.1, pp3c13_10420v3.1, pp3c16_8650v3.1, pp3c1_35880v3.1, pp3c6_23270v3.1, pp3c25_1230v3.1, pp3c3_25240v3.1, pp3c8_25090v3.1,
pp3c1_24700v3.1, pp3c4_2800v3.1, pp3c16_19090v3.1, pp3c5_20240v3.1, pp3c19_6430v3.1, pp3c3_24900v3.1, pp3c7_6390v3.1, pp3c18_13370v3.1, pp3c12_17600v3.1, pp3c14_26820v3.1, pp3c20_6220v3.1, pp3c23_20060v3.1, pp3c9_3840v3.1, pp3c14_11180v3.1, pp3c2_2470v3.1, pp3c7_5890v3.1, pp3c18_21880v3.1, pp3c2_2850v3.1, pp3c14_9430v3.1, pp3c11_23660v3.1, pp3c12_1830v3.1, pp3c23_11510v3.1, pp3c3_10050v3.1, pp3c24_10090v3.1, pp3c16_13430v3.1,
pp3c2_28450v3.1, pp3c11_26740v3.1, pp3c14_21860v3.1, pp3c1_35400v3.1, pp3c2_10270v3.1, pp3c21_7260v3.1, pp3c24_80v3.1, pp3c2_9850v3.1, pp3c16_14910v3.1, pp3c4_26280v3.1, pp3c12_17690v3.1, pp3c25_3500v3.1, pp3c22_1760v3.1, pp3c1_37110v3.1, pp3c6_19920v3.1, pp3c14_10510v3.1, pp3c6_9110v3.1, pp3c2_14560v3.1, pp3c1_35390v3.1, pp3c18_11660v3.1, pp3c17_18050v3.1, pp3c9_13030v3.1, pp3c2_18610v3.1, pp3c17_17620v3.1, pp3c2_19710v3.1,
pp3c17_4050v3.1, pp3c2_11360v3.1, pp3c8_17590v3.1, pp3c22_5760v3.1, pp3c10_17640v3.1, pp3c19_14100v3.1, pp3c24_10060v3.1, pp3c10_3580v3.1, pp3c17_13030v3.1, pp3c11_26490v3.1, pp3c3_10720v3.1, pp3c14_6200v3.1, pp3c4_20180v3.1, pp3c11_24710v3.1, pp3c20_7750v3.1, pp3c6_29320v3.1, pp3c19_9950v3.1, pp3c5_3050v3.1, pp3c4_170v3.1, pp3c12_11240v3.1, pp3c23_12820v3.1, pp3c14_160v3.1, pp3c19_2430v3.1, pp3c5_17010v3.1, pp3s152_10v3.1,
pp3c4_14270v3.1, pp3c17_20550v3.1, pp3c11_14450v3.1, pp3c24_1890v3.1, pp3c25_8310v3.1, pp3c15_9680v3.1, pp3c16_5930v3.1, pp3c10_9710v3.1, pp3c23_15260v3.1, pp3c7_10880v3.1, pp3c16_8560v3.1, pp3c7_20890v3.1, pp3c18_8200v3.1, pp3c24_20910v3.1, pp3c13_22270v3.1, pp3c11_18810v3.1, pp3c5_15610v3.1, pp3c15_8160v3.1, pp3c5_2080v3.1, pp3c25_1640v3.1, pp3c17_13031v3.1, pp3c14_15210v3.1, pp3c1_18490v3.1, pp3c6_29580v3.1, pp3c18_21790v3.1,
pp3c8_21390v3.1, pp3c3_24910v3.1, pp3c5_15600v3.1, pp3c18_1280v3.1, pp3c24_11640v3.1, pp3c17_14650v3.1, pp3c11_2890v3.1, pp3c7_2610v3.1, pp3c12_26180v3.1, pp3c15_25080v3.1, pp3c5_5760v3.1, pp3c5_27650v3.1, pp3c17_4760v3.1, pp3c4_5190v3.1, pp3c21_4170v3.1, pp3c19_7020v3.1, pp3s62_10v3.1, pp3c11_26750v3.1, pp3c12_17630v3.1, pp3c5_15520v3.1, pp3c21_9820v3.1, pp3c10_22940v3.1, pp3c1_39750v3.1, pp3c25_5610v3.1, pp3c1_36020v3.1,
pp3c18_1910v3.1, pp3c9_11970v3.1, pp3c14_168v3.1, pp3c7_10050v3.1, pp3c1_20040v3.1, pp3c24_12260v3.1, pp3c1_22040v3.1, pp3c21_9740v3.1, pp3c20_1630v3.1, pp3c1_15740v3.1, pp3c6_15830v3.1, pp3c17_18010v3.1, pp3c1_11070v3.1, pp3c13_15060v3.1, pp3c10_3582v3.1, pp3c5_21100v3.1, pp3c6_9210v3.1, pp3c18_16140v3.1, pp3c16_15410v3.1, pp3c16_1000v3.1, pp3c5_16280v3.1, pp3c16_18970v3.1, pp3c8_4480v3.1, pp3c5_26190v3.1, pp3c9_18320v3.1,
pp3c18_21750v3.1, pp3c27_6340v3.1, pp3c22_1090v3.1, pp3c17_13490v3.1, pp3c9_25980v3.1, pp3c1_35700v3.1, pp3c24_19510v3.1, pp3c13_1340v3.1, pp3c6_29690v3.1, pp3c15_21980v3.1, pp3c5_21480v3.1, pp3c6_28640v3.1, pp3c3_26020v3.1, pp3c1_10210v3.1, pp3c16_16800v3.1, pp3c1_24600v3.1, pp3c1_23160v3.1, pp3c23_5290v3.1, pp3c25_3310v3.1, pp3c1_27480v3.1, pp3c12_6510v3.1, pp3c9_17380v3.1, pp3c5_15120v3.1, pp3c14_23400v3.1, pp3c10_13070v3.1,
pp3c4_9640v3.1, pp3c15_9260v3.1

RNA processing > RNA modification (142):
pp3c10_16370v3.1, pp3c10_16850v3.1, pp3c10_17810v3.1, pp3c10_5730v3.1, pp3c10_8220v3.1, pp3c11_2020v3.1, pp3c11_22610v3.1, pp3c11_25340v3.1, pp3c11_7970v3.1, pp3c11_8810v3.1, pp3c12_4780v3.1, pp3c13_18080v3.1, pp3c13_19410v3.1, pp3c13_19950v3.1, pp3c14_13370v3.1, pp3c14_19420v3.1, pp3c14_3370v3.1, pp3c14_6040v3.1, pp3c14_9250v3.1, pp3c15_10750v3.1, pp3c15_11080v3.1, pp3c15_20230v3.1, pp3c15_20330v3.1, pp3c15_21670v3.1, pp3c15_5210v3.1,
pp3c15_5220v3.1, pp3c16_12880v3.1, pp3c16_12900v3.1, pp3c16_15200v3.1, pp3c16_16500v3.1, pp3c16_4000v3.1, pp3c16_6360v3.1, pp3c16_6390v3.1, pp3c17_17160v3.1, pp3c17_17170v3.1, pp3c17_7260v3.1, pp3c18_12110v3.1, pp3c18_12120v3.1, pp3c18_12540v3.1, pp3c18_13990v3.1, pp3c18_4200v3.1, pp3c18_4740v3.1, pp3c18_4746v3.1, pp3c18_5220v3.1, pp3c18_8560v3.1, pp3c19_14730v3.1, pp3c19_20770v3.1, pp3c19_22930v3.1, pp3c19_6530v3.1, pp3c1_10760v3.1,
pp3c1_13020v3.1, pp3c1_32580v3.1, pp3c1_32590v3.1, pp3c1_33120v3.1, pp3c1_35360v3.1, pp3c1_35690v3.1, pp3c1_38750v3.1, pp3c1_9440v3.1, pp3c20_10060v3.1, pp3c20_10980v3.1, pp3c20_1270v3.1, pp3c20_14330v3.1, pp3c20_22530v3.1, pp3c20_9290v3.1, pp3c21_14480v3.1, pp3c21_16200v3.1, pp3c21_17360v3.1, pp3c21_2460v3.1, pp3c21_5420v3.1, pp3c21_5880v3.1, pp3c21_6910v3.1, pp3c21_9790v3.1, pp3c22_11600v3.1, pp3c22_13580v3.1, pp3c22_14200v3.1,
pp3c22_15420v3.1, pp3c22_17700v3.1, pp3c22_18570v3.1, pp3c22_3990v3.1, pp3c22_6520v3.1, pp3c23_18130v3.1, pp3c23_19050v3.1, pp3c23_20110v3.1, pp3c23_4130v3.1, pp3c23_8810v3.1, pp3c24_4680v3.1, pp3c24_6390v3.1, pp3c24_9600v3.1, pp3c25_10100v3.1, pp3c25_5440v3.1, pp3c27_3320v3.1, pp3c2_10640v3.1, pp3c2_12110v3.1, pp3c2_21310v3.1, pp3c2_21370v3.1, pp3c2_22020v3.1, pp3c2_30390v3.1, pp3c2_6540v3.1, pp3c2_9100v3.1, pp3c3_10370v3.1,
pp3c3_19050v3.1, pp3c3_2270v3.1, pp3c3_23400v3.1, pp3c3_23690v3.1, pp3c3_25920v3.1, pp3c3_33560v3.1, pp3c4_14060v3.1, pp3c4_14410v3.1, pp3c4_16040v3.1, pp3c4_4830v3.1, pp3c5_14220v3.1, pp3c5_16690v3.1, pp3c5_20530v3.1, pp3c5_23920v3.1, pp3c5_5220v3.1, pp3c5_5900v3.1, pp3c6_10380v3.1, pp3c6_13480v3.1, pp3c6_20770v3.1, pp3c6_20771v3.1, pp3c6_26980v3.1, pp3c6_28730v3.1, pp3c6_3520v3.1, pp3c7_17100v3.1, pp3c7_21950v3.1,
pp3c7_24280v3.1, pp3c7_2840v3.1, pp3c7_7090v3.1, pp3c8_10480v3.1, pp3c8_14260v3.1, pp3c8_16200v3.1, pp3c8_18230v3.1, pp3c8_19600v3.1, pp3c8_25410v3.1, pp3c8_3770v3.1, pp3c9_11100v3.1, pp3c9_17670v3.1, pp3c9_3740v3.1, pp3c9_4730v3.1, pp3s32_330v3.1, pp3s46_330v3.1, pp3s97_50v3.1

RNA processing > RNA export (36):
pp3c10_2240v3.1 pp3c11_17570v3.1 pp3c11_18660v3.1 pp3c11_18810v3.1 pp3c11_26800v3.1 pp3c12_14390v3.1 pp3c12_21910v3.1 pp3c13_12950v3.1 pp3c15_15290v3.1 pp3c15_21620v3.1 pp3c15_8550v3.1 pp3c16_21370v3.1 pp3c17_11470v3.1 pp3c17_12810v3.1 pp3c19_5190v3.1 pp3c1_11990v3.1 pp3c21_2030v3.1 pp3c21_21490v3.1 pp3c25_13340v3.1 pp3c2_24110v3.1 pp3c2_24860v3.1 pp3c2_4660v3.1 pp3c3_29590v3.1 pp3c3_34260v3.1 pp3c4_1800v3.1
pp3c5_27300v3.1 pp3c5_4070v3.1 pp3c5_6600v3.1 pp3c6_18600v3.1 pp3c6_2570v3.1 pp3c7_14910v3.1 pp3c7_25670v3.1 pp3c7_3740v3.1 pp3c7_5890v3.1 pp3c8_11540v3.1 pp3c9_21420v3.1

RNA processing > RNA homeostasis (148):
pp3c7_8450v3.1, pp3c5_7920v3.1, pp3c9_950v3.1, pp3c5_6070v3.1, pp3c2_16830v3.1, pp3c5_14090v3.1, pp3c5_14060v3.1, pp3c2_28090v3.1, pp3c7_3000v3.1, pp3s48_50v3.1, pp3c16_17530v3.1, pp3c4_27250v3.1, pp3c3_30240v3.1, pp3c17_12020v3.1, pp3c10_4250v3.1, pp3c11_17170v3.1, pp3c24_4080v3.1, pp3c4_13300v3.1, pp3c1_25150v3.1, pp3c14_2740v3.1, pp3c13_50v3.1, pp3c2_38350v3.1, pp3c4_22010v3.1, pp3c12_4000v3.1, pp3c22_4200v3.1,
pp3c4_11130v3.1, pp3c11_2510v3.1, pp3c6_26730v3.1, pp3c16_16350v3.1, pp3c1_22690v3.1, pp3c15_3440v3.1, pp3c17_13310v3.1, pp3c3_38070v3.1, pp3c14_23340v3.1, pp3c6_30060v3.1, pp3c16_26120v3.1, pp3c1_30090v3.1, pp3c24_20390v3.1, pp3c4_32400v3.1, pp3c11_1040v3.1, pp3c7_5420v3.1, pp3c19_19960v3.1, pp3c7_26050v3.1, pp3c20_980v3.1, pp3c1_6130v3.1, pp3c25_15482v3.1, pp3c9_4880v3.1, pp3c1_16440v3.1, pp3c14_12690v3.1, pp3c2_28110v3.1,
pp3c15_3450v3.1, pp3s42_340v3.1, pp3c27_1630v3.1, pp3c2_17290v3.1, pp3c10_7310v3.1, pp3c15_22112v3.1, pp3c6_13660v3.1, pp3c11_19990v3.1, pp3c6_23240v3.1, pp3c20_16510v3.1, pp3c18_1700v3.1, pp3c8_24970v3.1, pp3c1_22510v3.1, pp3c22_21010v3.1, pp3c9_11110v3.1, pp3c17_2630v3.1, pp3c15_25330v3.1, pp3c8_4660v3.1, pp3c10_5620v3.1, pp3c4_4670v3.1, pp3c6_15220v3.1, pp3c5_7880v3.2, pp3c2_21720v3.1, pp3c5_28870v3.1, pp3c26_10400v3.1,
pp3c12_10910v3.1, pp3c20_23770v3.1, pp3c6_13600v3.1, pp3c21_18770v3.1, pp3c10_9720v3.1, pp3c5_6540v3.1, pp3c19_14820v3.1, pp3c2_9144v3.1, pp3c24_19770v3.1, pp3c12_10960v3.1, pp3c2_9140v3.1, pp3c10_18390v3.1, pp3c8_3970v3.1, pp3c16_2870v3.1, pp3c2_11210v3.1, pp3c5_29008v3.1, pp3c3_18310v3.1, pp3c12_4230v3.1, pp3c23_22040v3.1, pp3c9_4960v3.1, pp3c1_30130v3.1, pp3c3_30640v3.1, pp3c10_9726v3.1, pp3c2_38390v3.1, pp3c11_18290v3.1,
pp3c7_26560v3.1, pp3c9_18590v3.1, pp3c23_22450v3.1, pp3c27_2160v3.1, pp3c12_22790v3.1, pp3c2_11250v3.1, pp3c20_22090v3.1, pp3c4_10290v3.1, pp3c14_10280v3.1, pp3c8_6680v3.1, pp3c5_6330v3.1, pp3c26_1110v3.1, pp3c11_21740v3.1, pp3c17_2620v3.1, pp3c24_2160v3.1, pp3c6_29680v3.1, pp3c24_20740v3.1, pp3s42_344v3.1, pp3c8_22460v3.1, pp3c22_2380v3.1, pp3s121_40v3.1, pp3c1_43090v3.1, pp3c10_5020v3.1, pp3c5_13560v3.1, pp3c9_22880v3.1,
pp3c24_12870v3.1, pp3c15_5730v3.1, pp3c4_15540v3.1, pp3c20_11040v3.1, pp3c2_14590v3.1, pp3c15_22110v3.1, pp3c8_20970v3.1, pp3c19_6480v3.1, pp3c11_24960v3.1, pp3c6_17640v3.1, pp3c26_10520v3.1, pp3c1_12740v3.1, pp3c19_40v3.1, pp3c15_10030v3.1, pp3c23_9370v3.1, pp3c12_14110v3.1, pp3c2_30970v3.1, pp3c1_16390v3.1, pp3c9_910v3.1, pp3c3_30270v3.1, pp3c26_15560v3.1, pp3c10_21550v3.1, pp3c3_30241v3.1

RNA processing > mRNA silencing (50):
- pp3c10_17680v3.1
- pp3c10_5440v3.1
- pp3c11_13480v3.1
- pp3c11_18580v3.1
- pp3c11_22570v3.1
- pp3c11_26800v3.1
- pp3c11_5370v3.1
- pp3c12_1570v3.1
- pp3c12_18980v3.1
- pp3c14_13560v3.1
- pp3c14_16050v3.1
- pp3c15_21650v3.1
- pp3c16_11390v3.1
- pp3c16_4650v3.1
- pp3c17_16550v3.1
- pp3c17_16900v3.1
- pp3c17_17510v3.1
- pp3c18_20990v3.1
- pp3c19_14080v3.1
- pp3c19_17100v3.1
- pp3c1_21110v3.1
- pp3c1_21114v3.1
- pp3c1_22540v3.1
- pp3c1_24950v3.1
- pp3c1_35770v3.1
- pp3c1_36240v3.1
- pp3c1_5030v3.1
- pp3c1_60v3.1
- pp3c22_9910v3.1
- pp3c25_7680v3.1
- pp3c26_370v3.1
- pp3c27_5090v3.1
- pp3c2_15900v3.1
- pp3c2_17270v3.1
- pp3c2_23720v3.1
- pp3c2_34920v3.1
- pp3c2_3510v3.1
- pp3c2_4060v3.1
- pp3c4_14420v3.1
- pp3c5_15010v3.1
- pp3c5_4970v3.1
- pp3c6_18200v3.1
- pp3c6_280v3.1
- pp3c7_16700v3.1
- pp3c7_2900v3.1
- pp3c7_3260v3.1
- pp3c7_3740v3.1
- pp3c9_22260v3.1
- pp3c9_24560v3.1
- pp3c9_24568v3.1

RNA processing > organelle machinery (75):
pp3c10_6070v3.1 pp3c11_21930v3.1 pp3c12_15870v3.1 pp3c12_23410v3.1 pp3c12_23420v3.1 pp3c12_2390v3.1 pp3c13_12510v3.1 pp3c13_12516v3.1 pp3c13_17270v3.1 pp3c13_17350v3.1 pp3c13_6210v3.1 pp3c14_19380v3.1 pp3c15_1840v3.1 pp3c16_23700v3.1 pp3c16_280v3.1 pp3c16_5890v3.1 pp3c16_9300v3.2 pp3c17_13520v3.1 pp3c17_18380v3.1 pp3c17_18383v3.1 pp3c17_9310v3.1 pp3c18_13010v3.1 pp3c18_8600v3.1 pp3c19_13480v3.1 pp3c19_21190v3.1
pp3c1_20310v3.1 pp3c1_22150v3.1 pp3c1_22260v3.1 pp3c1_33440v3.1 pp3c1_40060v3.1 pp3c1_41900v3.1 pp3c1_6280v3.1 pp3c20_21780v3.1 pp3c20_9790v3.1 pp3c21_11730v3.1 pp3c21_20660v3.1 pp3c22_14530v3.1 pp3c22_3230v3.1 pp3c23_14930v3.1 pp3c23_16010v3.1 pp3c24_4430v3.1 pp3c25_10050v3.1 pp3c26_11100v3.1 pp3c27_1440v3.1 pp3c2_1940v3.1 pp3c2_19900v3.1 pp3c2_2520v3.1 pp3c2_2840v3.1 pp3c3_29500v3.1 pp3c3_30330v3.1
pp3c3_31860v3.1 pp3c3_5760v3.1 pp3c3_5764v3.1 pp3c4_11200v3.1 pp3c4_14140v3.1 pp3c4_14910v3.1 pp3c4_20390v3.1 pp3c4_3090v3.1 pp3c4_6610v3.1 pp3c4_6690v3.1 pp3c5_10110v3.1 pp3c5_10700v3.1 pp3c5_16230v3.1 pp3c5_16240v3.1 pp3c5_16950v3.1 pp3c6_15550v3.1 pp3c6_15900v3.1 pp3c6_26210v3.1 pp3c6_3910v3.1 pp3c8_12740v3.1 pp3c8_14060v3.1 pp3c9_12190v3.1 pp3s196_80v3.1 pp3s42_180v3.1 q6yxn6|matk_phypa
